Lipopolysaccharide Biosynthesis / Recycling in Flavobacterium filum DSM 17961
Subsystem of EMBL GEMs Flavobacterium filum DSM 17961, a genome-scale metabolic model of Flavobacterium filum DSM 17961. It holds 49 reactions and 20 genes.
The model file names no subsystems; reactions are grouped by the subsystem or pathway that their identifiers have in BiGG, VMH, KEGG or MetaCyc, so a group may be only a fragment of its pathway.

- D-Arabinose 5-phosphate + H2O + Phosphoenolpyruvate -> 3-Deoxy-D-manno-octulosonate 8-phosphate + Phosphate in the cytosol. 3-deoxy -D-manno-octulosonic -acid 8-phosphate synthase (EC 2.5.1.55), encoded by WP_026710480.1.
- H2O + 3-Deoxy-D-manno-octulosonate 8-phosphate -> 3-Deoxy-D-manno-2-octulosonate + Phosphate in the cytosol. 3-deoxy-manno-octulosonate-8-phosphatase (EC 3.1.3.45), encoded by WP_026711624.1.
- CTP + 3-Deoxy-D-manno-2-octulosonate -> CMP-3-deoxy-D-manno-octulosonate + Diphosphate in the cytosol. 3-deoxy-manno-octulosonate cytidylyltransferase (EC 2.7.7.38), encoded by WP_026710516.1.
- CMP-3-deoxy-D-manno-octulosonate + 2,3,2'3'-Tetrakis(beta-hydroxymyristoyl)-D-glucosaminyl-1,6-beta-D-glucosamine 1,4'-bisphosphate -> CMP + H+ + KDO-lipid IV(A) in the cytosol. 3-deoxy-D-manno-octulosonic acid transferase (EC 2.4.99.12), encoded by WP_026712025.1.
- CMP-3-deoxy-D-manno-octulosonate + KDO-lipid IV(A) -> CMP + H+ + KDO(2)-lipid IV(A) in the cytosol. 3-deoxy-D-manno-octulosonic acid transferase (EC 2.4.99.13), encoded by WP_026712025.1.
- Dodecanoyl-ACP (n-C12:0ACP) + KDO(2)-lipid IV(A) -> Acyl carrier protein + KDO(2)-lipid IV(A) with laurate in the cytosol. Endotoxin Synthesis (lauroyl transferase) (EC 2.3.1.241), no gene assigned.
- (R)-3-Hydroxytetradecanoyl-[acyl-carrier protein] + UDP-N-acetyl-D-glucosamine <-> Acyl carrier protein + UDP-3-O-(3-hydroxytetradecanoyl)-N-acetylglucosamine in the cytosol. UDP-N-acetylglucosamine acyltransferase (EC 2.3.1.129), encoded by WP_026710770.1 or (WP_007137004.1 and WP_026710770.1).
- (R)-3-Hydroxytetradecanoyl-[acyl-carrier protein] + UDP-2-N-acetylglucose-2,3-diamine <-> Acyl carrier protein + H+ + UDP-3-N-(3-hydroxytetradecanoyl)-2-N-acetylglucosediamine in the cytosol. UDP-2-N-acetylglucose-2,3-diamine acyltransferase, encoded by WP_026710770.1.
- H2O + UDP-3-N-(3-hydroxytetradecanoyl)-2-N-acetylglucosediamine -> Acetate + UDP-3-N-(3-hydroxytetradecanoyl)-glucose-2,3-diamine in the cytosol. UDP-3-N-2-N-acetylglucosediamine deacetylase, no gene assigned.
- (R)-3-Hydroxytetradecanoyl-[acyl-carrier protein] + UDP-3-N-(3-hydroxytetradecanoyl)-glucose-2,3-diamine -> Acyl carrier protein + H+ + UDP-2,3-bis(3-hydroxytetradecanoyl)glucosediamine in the cytosol. UDP-3-N-(3-hydroxymyristoyl)glucosediamine 2-N-acyltransferase, encoded by WP_026710768.1.
- 2,3-Bis(3-hydroxytetradecanoyl)-beta-D-glucosediamine 1-phosphate + UDP-2,3-bis(3-hydroxytetradecanoyl)glucosediamine -> H+ + UDP + Lipid A Disaccharide (glucosediaminyl) in the cytosol. Lipid A disaccaride synthase (glucosediaminyl), encoded by WP_026711080.1.
- ATP + Lipid A Disaccharide (glucosediaminyl) -> ADP + H+ + 2,3,2'3'-Tetrakis(beta-hydroxymyristoyl)-D-glucosaminyl-1,6-beta-D-glucosediaminyl 1,4'-bisphosphate in the cytosol. Tetraacyldisaccharide 4'kinase (glucosediaminyl), encoded by WP_026711444.1.
- CMP-3-deoxy-D-manno-octulosonate + 2,3,2'3'-Tetrakis(beta-hydroxymyristoyl)-D-glucosaminyl-1,6-beta-D-glucosediaminyl 1,4'-bisphosphate -> CMP + H+ + KDO-lipid IV(A) (glucosediaminyl) in the cytosol. 3-deoxy-D-manno-octulosonic acid transferase (glucosediaminyl), encoded by WP_026712025.1.
- CMP-3-deoxy-D-manno-octulosonate + KDO-lipid IV(A) (glucosediaminyl) -> CMP + H+ + KDO(2)-lipid IV(A) (glucosediaminyl) in the cytosol. 3-deoxy-D-manno-octulosonic acid transferase (glucosediaminyl), encoded by WP_026712025.1.
- Dodecanoyl-ACP (n-C12:0ACP) + KDO(2)-lipid IV(A) (glucosediaminyl) -> Acyl carrier protein + KDO(2)-lipid IV(A) with laurate (glucosediaminyl) in the cytosol. Endotoxin Synthesis (lauroyl transferase) (glucosediaminyl), no gene assigned.
- Myristoyl-ACP (n-C14:0ACP) + KDO(2)-lipid IV(A) with laurate (glucosediaminyl) -> Acyl carrier protein + KDO(2)-lipid (A) (glucosediaminyl) in the cytosol. Endotoxin Synthesis (myristoyl transferase) (glucosediaminyl), no gene assigned.
- ADP-L-glycero-D-manno-heptose + KDO(2)-lipid (A) (glucosediaminyl) -> ADP + H+ + Heptosyl-kdo2-lipidA (glucosediaminyl) in the cytosol. Heptosyltransferase I (LPS core synthesis) (glucosediaminyl), no gene assigned.
- ADP-L-glycero-D-manno-heptose + Heptosyl-kdo2-lipidA (glucosediaminyl) -> ADP + H+ + Heptosyl-heptosyl-kdo2-lipidA (glucosediaminyl) in the cytosol. Heptosyltransferase II (LPS core synthesis) (glucosediaminyl), encoded by WP_035655298.1.
- UDPglucose + Heptosyl-heptosyl-kdo2-lipidA (glucosediaminyl) -> H+ + UDP + Glucosyl-heptosyl-heptosyl-kdo2-lipidA (glucosediamine) in the cytosol. Glucosyltransferase (LPS core synthesis) (glucosediamine) (glucosyl-(1->4Hep1)-heptosyl-(1->3)-heptosyl-(1->5)-kdo2-lipidA), no gene assigned.
- ADP-L-glycero-D-manno-heptose + Glucosyl-heptosyl-heptosyl-kdo2-lipidA (glucosediamine) -> ADP + H+ + Heptosyl-glucosyl-heptosyl-heptosyl-kdo2-lipidA (glucosediamine) in the cytosol. Heptosyltransferase (LPS core synthesis) (glucosediamine) (heptosyl-(1->3Hep2)-glucosyl-(1->4Hep1)-heptosyl-(1->3)-heptosyl-(1->5)-kdo2-lipidA), no gene assigned.
- ATP [cytosol] + H2O [cytosol] + Heptosyl-glucosyl-heptosyl-heptosyl-kdo2-lipidA (glucosediamine) [cytosol] -> ADP [cytosol] + H+ [cytosol] + Phosphate [cytosol] + Heptosyl-glucosyl-heptosyl-heptosyl-kdo2-lipidA (glucosediamine) [periplasm]. Geobacter metallireucens modelified lipid A transport via ABC system (periplasm), encoded by WP_026710927.1.
- Undecaprenyl phosphate-4-amino-4-deoxy-L-arabinose + Heptosyl-glucosyl-heptosyl-heptosyl-kdo2-lipidA (glucosediamine) -> Undecaprenyl phosphate + 4-Amino-4-deoxy-L-arabinose modified core oligosaccharide lipid A (G. metallireducens, variant 2) in the periplasm. 4-amino-4-deoxy-L-arabinotransferase (LPS lipid A modification, periplasmic face of membrane)), no gene assigned.
- ATP [cytosol] + H2O [cytosol] + 4-Amino-4-deoxy-L-arabinose modified core oligosaccharide lipid A (G. metallireducens, variant 2) [periplasm] -> ADP [cytosol] + H+ [cytosol] + Phosphate [cytosol] + 4-Amino-4-deoxy-L-arabinose modified core oligosaccharide lipid A (G. metallireducens, variant 2) [extracellular space]. G. metallireducens core lipid A transport via ABC system (periplasm to extracellular), no gene assigned.
- Undecaprenyl phosphate [periplasm] -> Undecaprenyl phosphate [cytosol]. Undecaprenyl phosphate transport (cytoplasm to periplasm), no gene assigned.
- Undecaprenyl phosphate + UDPgalactose -> UMP + Undecaprenyl-diphosphate-galactose in the cytosol. Galactosyltransferase LPS O antigen biosynthesis, no gene assigned.
- DTDP-L-rhamnose + Undecaprenyl-diphosphate-galactose -> DTDP + H+ + Undecaprenyl-diphosphate-galactose-rhamnose in the cytosol. Rhamnosyl transferase LPS O antigen biosynthesis, no gene assigned.
- GDP-D-mannose + Undecaprenyl-diphosphate-galactose-rhamnose -> GDP + H+ + Undecaprenyl-diphosphate-galactose-rhamnose-mannose in the cytosol. Mannosyl transferase LPS O antigen biosynthesis, no gene assigned.
- Undecaprenyl-diphosphate-galactose-rhamnose-mannose + CDP-abequose -> CDP + H+ + Undecaprenyl diphosphate galactose-rhamnose-mannose-abequose in the cytosol. Abequosyl transferase LPS O antigen biosynthesis, no gene assigned.
- H2O + UDP-2,3-bis(3-hydroxytetradecanoyl)glucosediamine -> 2 H+ + UMP + 2,3-Bis(3-hydroxytetradecanoyl)-beta-D-glucosediamine 1-phosphate in the cytosol. UDP-N-2,N-3-di-(3-hydroxyacyl)glucosediamine pyrophosphatase, encoded by WP_026709602.1.
- H2O + UDP-3-O-(3-hydroxytetradecanoyl)-N-acetylglucosamine -> Acetate + UDP-3-O-(3-hydroxytetradecanoyl)-D-glucosamine in the cytosol. UDP-3-O-acetylglucosamine deacetylase (EC 3.5.1.108), encoded by WP_026710769.1.
- (R)-3-Hydroxytetradecanoyl-[acyl-carrier protein] + UDP-3-O-(3-hydroxytetradecanoyl)-D-glucosamine -> Acyl carrier protein + H+ + UDP-2,3-bis(3-hydroxytetradecanoyl)glucosamine in the cytosol. UDP-3-O-(3-hydroxymyristoyl)glucosamine acyltransferase (EC 2.3.1.191), encoded by WP_026710768.1 or WP_026710772.1.
- 2,3-Bis(3-hydroxytetradecanoyl)-beta-D-glucosaminyl 1-phosphate + UDP-2,3-bis(3-hydroxytetradecanoyl)glucosamine -> H+ + Lipid A Disaccharide + UDP in the cytosol. Lipid A disaccaride synthase (EC 2.4.1.182), encoded by WP_026711080.1.
- ATP + Lipid A Disaccharide -> ADP + H+ + 2,3,2'3'-Tetrakis(beta-hydroxymyristoyl)-D-glucosaminyl-1,6-beta-D-glucosamine 1,4'-bisphosphate in the cytosol. Tetraacyldisaccharide 4'kinase (EC 2.7.1.130), encoded by WP_026711444.1.
- H2O + UDP-2,3-bis(3-hydroxytetradecanoyl)glucosamine -> 2 H+ + 2,3-Bis(3-hydroxytetradecanoyl)-beta-D-glucosaminyl 1-phosphate + UMP in the cytosol. UDP-sugar hydrolase (EC 3.6.1.54), encoded by WP_026709602.1.
- KDO(2)-lipid IV(A) with laurate + Myristoyl-ACP (n-C14:0ACP) -> Acyl carrier protein + KDO(2)-lipid (A) in the cytosol. Endotoxin Synthesis (myristoyl transferase) (EC 2.3.1.243), no gene assigned.
- ATP [cytosol] + H2O [cytosol] + KDO(2)-lipid (A) [cytosol] -> ADP [cytosol] + H+ [cytosol] + Phosphate [cytosol] + KDO(2)-lipid (A) [periplasm]. Lipid A transport via ABC system (periplasm), encoded by WP_026710504.1 or WP_026710927.1.
- KDO(2)-lipid (A) + Phosphatidylethanolamine (dihexadec-9enoyl, n-C16:1) -> 1,2-Diacyl-sn-glycerol (dihexadec-9-enoyl, n-C16:1) + Phosphoethanolamine KDO(2)-lipid (A) in the periplasm. Phosphoethanolamine transferase (c-C16:1), encoded by WP_026710031.1.
- Phosphoethanolamine KDO(2)-lipid (A) [periplasm] -> Phosphoethanolamine KDO(2)-lipid (A) [extracellular space]. Phosphoethanolamine lipid A transport via vector (periplasm to extracellular), no gene assigned.
- KDO(2)-lipid (A) + Phosphatidylethanolamine (dioctadec-11-enoyl, n-C18:1) -> 1,2-Diacyl-sn-glycerol (dioctadec-11-enoyl, n-C18:1) + Phosphoethanolamine KDO(2)-lipid (A) in the periplasm. Phosphoethanolamine transferase (c-C16:1), encoded by WP_026710031.1.
- Sedoheptulose 7-phosphate -> D-Glycero-D-manno-heptose 7-phosphate in the cytosol. Sedoheptulose 7-phosphate isomerase (EC 5.3.1.28), no gene assigned.
- ATP + D-Glycero-D-manno-heptose 7-phosphate -> ADP + D-Glycero-D-manno-heptose 1,7-bisphosphate + H+ in the cytosol. D-glycero-D-manno-heptose 7-phosphate kinase, encoded by WP_026709646.1.
- D-Glycero-D-manno-heptose 1,7-bisphosphate + H2O -> D-Glycero-D-manno-heptose 1-phosphate + Phosphate in the cytosol. D-glycero-D-manno-heptose 1,7-bisphosphate phosphatase, no gene assigned.
- ATP + D-Glycero-D-manno-heptose 1-phosphate + H+ -> ADP-D-glycero-D-manno-heptose + Diphosphate in the cytosol. D-glycero-D-manno-hepose 1-phosphate adenyltransferase (EC 2.7.7.70), encoded by WP_026709646.1.
- ADP-D-glycero-D-manno-heptose -> ADP-L-glycero-D-manno-heptose in the cytosol. ADP-D-glycero-D-manno-heptose epimerase (EC 5.1.3.20), no gene assigned.
- Nicotinamide adenine dinucleotide + UDP-N-acetyl-D-glucosamine <-> H+ + Nicotinamide adenine dinucleotide - reduced + UDP-2-acetamido-2-deoxy-alpha-D-ribo-hexopyranos-3-ulose in the cytosol. UDP-N-acetylglucosamine 3-dehydrogenase, NAD-dependent, encoded by WP_026711402.1.
- L-Glutamate + UDP-2-acetamido-2-deoxy-alpha-D-ribo-hexopyranos-3-ulose <-> 2-Oxoglutarate + UDP-2-N-acetylglucose-2,3-diamine in the cytosol. UDP-2-acetamido-2-deoxy-alpha-D-ribo-hexopyranos-3-ulose 3-aminotransferase, encoded by WP_026712024.1.
- L-Glutamate + UDP-4-keto-pyranose <-> 2-Oxoglutarate + Uridine 5''-diphospho-{beta}-4-deoxy-4-amino-L-arabinose in the cytosol. UDP-4''-ketopentose:UDP-4-amino-4-deoxy-L-arabinose aminotransferase (EC 2.6.1.87), encoded by WP_026710227.1.
- Nicotinamide adenine dinucleotide + UDP-D-glucuronate -> CO2 + Nicotinamide adenine dinucleotide - reduced + UDP-4-keto-pyranose in the cytosol. UDP-glucuronate C-4'' decarboxylase (EC 1.1.1.305), no gene assigned.
- Undecaprenyl phosphate-4-amino-4-deoxy-L-arabinose [cytosol] -> Undecaprenyl phosphate-4-amino-4-deoxy-L-arabinose [periplasm]. Transport (cytoplasm to periplasm), no gene assigned.

Genes: WP_026710927.1, WP_026709646.1, WP_035655298.1, WP_026710516.1, WP_026711624.1, WP_026710480.1, WP_026710504.1, WP_026711080.1, WP_026712025.1, WP_026710031.1, WP_026711444.1, WP_026710768.1, WP_026710772.1, WP_026711402.1, WP_026712024.1, WP_026710770.1, WP_007137004.1, WP_026710227.1, WP_026710769.1, WP_026709602.1